Protein biosynthesis > ribosome biogenesis > large ribosomal subunit (LSU) > LSU proteome > component RPP0
Anthoceros agrestis, MapMan bin assignment (PLAZA 5.0)

Identifier: 17.1.2.1.45
Parent bin: Protein biosynthesis > ribosome biogenesis > large ribosomal subunit (LSU) > LSU proteome

Genes assigned to this bin (2):
- AagrBONN_evm.TU.Sc2ySwM_344.2746
- AagrBONN_evm.TU.Sc2ySwM_368.2135
